Organism: Elizabethkingia bruuniana. Proteins placed by automatic annotation (unreviewed entries).

Sub-pathway: CoA from (R)-pantothenate
Step 1 of 5: pantothenate kinase (EC 2.7.1.33). Genes: coaX (I6H88_07975, A0A7T7ZZF1)
  (R)-pantothenate + ATP = (R)-4'-phosphopantothenate + ADP + H(+) [RHEA:16373]
Step 3 of 5: phosphopantothenoylcysteine decarboxylase (EC 4.1.1.36); phosphopantothenate--cysteine ligase (CTP) (EC 6.3.2.5). Genes: coaBC (I6H88_08335, A0A7T7V2H5)
  N-[(R)-4-phosphopantothenoyl]-L-cysteine + H(+) = (R)-4'-phosphopantetheine + CO2 [RHEA:16793]
  (R)-4'-phosphopantothenate + L-cysteine + CTP = N-[(R)-4-phosphopantothenoyl]-L-cysteine + CMP + diphosphate + H(+) [RHEA:19397]
Step 4 of 5: pantetheine-phosphate adenylyltransferase (EC 2.7.7.3). Genes: coaD (I6H88_10775, A0A7T8A094)
  (R)-4'-phosphopantetheine + ATP + H(+) = 3'-dephospho-CoA + diphosphate [RHEA:19801]
Step 5 of 5: dephospho-CoA kinase (EC 2.7.1.24). Genes: coaE (I6H88_05410, A0A7T7V193)
  3'-dephospho-CoA + ATP = ADP + CoA + H(+) [RHEA:18245]

Pathway: coenzyme A biosynthesis (cofactor biosynthesis) in Elizabethkingia bruuniana.
